MAPK family signaling cascades

Organism: Sus scrofa
Source: Reactome R-SSC-5683057

Inferred computationally, by protein orthology, from the curated human pathway; names of forms and residue numbers follow that pathway's proteins.

Evidence (PubMed): 21167873, 22535895, 21372320, 17161475

Parent pathway: Signaling Pathways
Contains the pathways:
- ERK1/ERK2 pathway
- MAPK6/MAPK4 signaling

Genes (sub-pathways included) (261): A0A286ZJU7, A0A286ZRB2, A0A286ZS34, A0A287BGM8, A0A5G2QPI5, A0A5K1UB41, A0A8W4FD34, ABHD17A, ABHD17C, ACTN2, ADRM1, ANGPT1, APBB1IP, ARAF, AREG, ARRB1, ARRB2, ARTN, BCL2L1, BRAF, BRAP, BTC, CAMK2B, CAMK2D, CAMK2G, CCND3, CDC14A, CDC14B, CDC42, CDC42EP2, CDC42EP3, CDC42EP5, CDK1, CNKSR1, CNKSR2, CSF2, CSF2RA, CSF2RB, CSK, DLG1, DLG3, DLG4, DNAJB1, DUSP1, DUSP10, DUSP16, DUSP2, DUSP4, DUSP5, DUSP6, DUSP7, DUSP8, DUSP9, EGF, EGFR, ERBB2, ERBB3, ERBB4, EREG, ETV4, FGA, FGB, FGF1, FGF10, FGF16, FGF17, FGF18, FGF19, FGF2, FGF20, FGF22, FGF23, FGF3, FGF4, FGF5, FGF6, FGF8, FGF9, FGFR1, FGFR4, FGG, FLT3, FLT3LG, FN1, FOXO1, FOXO3, FRS2, FRS3, FYN, GDNF, GFRA1, GFRA2, GFRA3, GFRA4, GOLGA7, GRB2, GRIN1, GRIN2B, GRIN2D, HBEGF, HGF, HRAS, HSPB1, ICMT, IL17RD, IL2, IL2RA, IL2RB, IL2RG, IL5, IL5RA, IL6, IL6R, IL6ST, IQGAP1, IRS1, IRS2, ITGA2B, ITGB3, JAK1, JAK2, JAK3, KIT, KITLG, KL, KLB, KRAS, KSR1, KSR2, LAMTOR2, LAMTOR3, LAT, LOC100626328, LOC110258488, LRRC7, LYPLA1, MAP2K2, MAP3K11, MAPK1, MAPK12, MAPK3, MAPK6, MAPKAPK5, MARK3, MET, MRAS, NCOA3, NEFL, NF1, NRAS, NRG1, NRG2, NRG3, NRTN, PAK1, PAK2, PAQR3, PDGFA, PDGFB, PDGFRA, PDGFRB, PEA15, PEBP1, PHB1, PIK3CB, PIK3R1, PIK3R2, PPP1CB, PPP1CC, PPP2CA, PPP2CB, PPP2R1A, PPP2R1B, PPP2R5A, PPP2R5B, PPP2R5C, PPP2R5D, PPP2R5E, PPP5C, PRKACA, PRKCQ, PRKG2, PSMA3, PSMA6, PSMA7, PSMB1, PSMB2, PSMB3, PSMB7, PSMC1, PSMC2, PSMC3, PSMC4, PSMC6, PSMD1, PSMD11, PSMD12, PSMD13, PSMD14, PSMD2, PSMD3, PSMD6, PSMD7, PSMD8, PSPN, PTPN11, PTPN3, PTPRA, RAC1, RALGDS, RANBP9, RAP1A, RAP1B, RASA1, RASA2, RASA3, RASA4B, RASAL1, RASAL2, RASAL3, RASGEF1A, RASGRF1, RASGRF2, RASGRP1, RASGRP3, RASGRP4, RCE1, RET, RGL1, RGL3, RPS27A, SEPTIN7, SHC1, SHC2, SHC3, SHOC2, SOS1, SPRED1, SPRED2, SPRED3, SPTA1, SPTAN1, SPTB, SPTBN1, SPTBN2, SPTBN4, SPTBN5, SRC, SYNGAP1, TEK, TGFA, TLN1, TYK2, UBA52, UBC, VCL, VWF, WDR83, XPO1, YWHAB, ZDHHC9